A KEGG organism pathway
Organism: Rosa chinensis (China rose) (Eukaryotes > Plants > Eudicots > Rose family)
The steps and any description are KEGG's general ones. This genome's genes are matched to them by orthology.

Interactions and regulation (reference wiring, genes placed by orthology):
- Key: -> activation, -| inhibition, => induced expression, =| repressed expression, --- binding, -+- dissociation, ..> indirect effect, -/- lost interaction, ... state change.
- 112187526 [iscS] -> 112166362 [TST]/112166857 [TST]
- 112166362 [TST]/112166857 [TST] -> 112165300 [MOCS3]
- 112173138 [CTU1] -> 112195093 [CTU2]
- 112187526 [iscS] -> 112165300 [MOCS3]
- 112193167 [URM1] -> 112165300 [MOCS3]
- 112188691 [MOCS2B] --- 112165300 [MOCS3]; 112170535 [MOCS2A]

Genes:
- 112187526: cysteine desulfurase, mitochondrial [K04487; EC 2.8.1.7]
- 112166362: LOW QUALITY PROTEIN: thiosulfate/3-mercaptopyruvate sulfurtransferase 1, mitochondrial [K01011; EC 2.8.1.1, 2.8.1.2]
- 112166857: thiosulfate/3-mercaptopyruvate sulfurtransferase 1, mitochondrial [K01011; EC 2.8.1.1, 2.8.1.2]
- 112193167: ubiquitin-related modifier 1 homolog 2 [K12161]
- 112165300: adenylyltransferase and sulfurtransferase MOCS3 [K11996; EC 2.7.7.80, 2.8.1.11]
- 112173138: cytoplasmic tRNA 2-thiolation protein 1 [K14168; EC 2.7.7.-]
- 112195093: cytoplasmic tRNA 2-thiolation protein 2 isoform X1 [K14169]
- 112170535: molybdopterin synthase sulfur carrier subunit [K21232]
- 112188691: molybdopterin synthase catalytic subunit [K03635; EC 2.8.1.12]
- 112196516: GTP 3',8-cyclase, mitochondrial [K03639; EC 4.1.99.22]
- 112182022: cyclic pyranopterin monophosphate synthase, mitochondrial [K03637; EC 4.6.1.17]

The pathway described above: Sulfur relay system - Rosa chinensis (China rose)
KEGG pathway rcn04122
Class: Genetic Information Processing > Folding, sorting and degradation

Ubiquitin and ubiquitin-like proteins (Ubls) are signalling messengers that control many cellular functions, such as cell proliferation, apoptosis, and DNA repair. It is suggested that Ub-protein modification evolved from prokaryotic sulfurtransfer systems. Molybdenum cofactor (Moco) and thiamin are sulfur-containing cofactors whose biosynthesis includes a key sulfur transfer step that uses unique sulfur carrier proteins, MoaD and ThiS. Ubiquitin, MoaD, and ThiS are all structurally related proteins whose C-termini are activated through adenylation by homologous E1-like enzymes. s2T biosynthesis may share similar chemistry with Moco and thiamin synthesis. In Saccharomyces cerevisiae, Urm1 and Uba4 function as part of a ubl protein conjugation system, though they have sequence homology to bacterial sulfur-transfer enzymes and the ability to function in sulfur transfer.
